Pathway: Integrin signaling - Eptesicus fuscus (big brown bat)
KEGG pathway efus04518
Organism: Eptesicus fuscus (big brown bat) (Eukaryotes > Animals > Mammals > Chiroptera)
Genes are placed on KEGG's reference pathway by orthology. The organism may not use every step.

Interactions and regulation (reference wiring, genes placed by orthology):
Key: -> activation, -| inhibition, => induced expression, =| repressed expression, --- binding, -+- dissociation, ..> indirect effect, -/- lost interaction, ... state change.
LAMC3 group (LAMC3, LAMB4, LAMA2, LAMA1, LAMA3, LAMA5, LAMA4, LAMB1, LAMB2, LAMB3, LAMC1, LAMC2, 103300702 [LAMB2]) -> the complex of ITGB1 + ITGA3
VCAM1 -> the complex of ITGA9 + ITGB1
FN1 -> the complex of ITGB1 + ITGA5
FN1 -> the complex of ITGAV + ITGB1
COL1A2 group (COL1A2, COL1A1, COL2A1, COL4A1, COL4A2, COL4A3, COL4A4, COL4A5, COL4A6, COL6A3, COL6A2, COL6A1, COL6A6, COL6A5, COL9A1, COL9A2, COL9A3, 103299842 [COL6A]) -> the complex of ITGB1 + ITGA1
LAMC3 group -> the complex of ITGB1 + ITGA1
COL1A2 group -> the complex of ITGA2 + ITGB1
LAMC3 group -> the complex of ITGA2 + ITGB1
CHAD -> the complex of ITGA2 + ITGB1
RELN -> the complex of ITGB1 + ITGA3
THBS3 group (THBS3, COMP, THBS2, THBS4, THBS1) -> the complex of ITGB1 + ITGA3
LAMC3 group -> the complex of ITGB1 + ITGA6
SPP1 -> the complex of ITGA9 + ITGB1
TNR group (TNR, TNN, TNC, TNXB) -> the complex of ITGA9 + ITGB1
VCAM1 -> the complex of ITGB1 + ITGA4
ICAM4 -> the complex of ITGB1 + ITGA4
MADCAM1 -> the complex of ITGB1 + ITGA4
103284615 [CDH1] -> the complex of ITGAE + ITGB7
ICAM1 group (ICAM1, ICAM2, ICAM3, ICAM4) -> the complex of ITGAL + ITGB2
103304493 [C3] group (103304493 [C3], 103304972 [C3], 114229623 [C3], 114229624 [C3]) -> the complex of ITGAM + ITGB2
ICAM1/ICAM4 -> the complex of ITGAM + ITGB2
FGA/FGB/FGG -> the complex of ITGAM + ITGB2
FN1 -> the complex of ITGA8 + ITGB1
VTN -> the complex of ITGA8 + ITGB1
TNR group -> the complex of ITGA8 + ITGB1
FBN1 -> the complex of ITGB1 + ITGA5
DSPP -> the complex of ITGB1 + ITGA5
SPP1 -> the complex of ITGB1 + ITGA5
THBS3 group -> the complex of ITGB1 + ITGA5
SPP1 -> the complex of ITGAV + ITGB1
VTN -> the complex of ITGAV + ITGB1
VTN -> the complex of ITGAV + ITGB3
FN1 -> the complex of ITGAV + ITGB3
VWF -> the complex of ITGAV + ITGB3
SPP1 -> the complex of ITGAV + ITGB3
COL1A2 group -> the complex of ITGA10 + ITGB1
COL1A2 group -> the complex of ITGA11 + ITGB1
LAMC3 group -> the complex of ITGB1 + ITGA7
LAMC3 group -> the complex of ITGA6 + ITGB4
FN1 -> the complex of ITGA4 + ITGB7
FN1 -> the complex of ITGB1 + ITGA4
SPP1 -> the complex of ITGB1 + ITGA4
THBS3 group -> the complex of ITGB1 + ITGA4
MADCAM1 -> the complex of ITGA4 + ITGB7
VCAM1 -> the complex of ITGA4 + ITGB7
103304493 [C3] group -> the complex of ITGAX + ITGB2
ICAM1/ICAM4 -> the complex of ITGAX + ITGB2
FGA/FGB/FGG -> the complex of ITGAX + ITGB2
ICAM3 -> the complex of ITGAD + ITGB2
VCAM1 -> the complex of ITGAD + ITGB2
FGA/FGB/FGG -> the complex of ITGAD + ITGB2
the complex of NPNT + FREM1/FREM2 + FRAS1 -> the complex of ITGA8 + ITGB1
FN1 -> the complex of ITGA2B + ITGB3
VWF -> the complex of ITGA2B + ITGB3
THBS3 group -> the complex of ITGA2B + ITGB3
FGA/FGB/FGG -> the complex of ITGA2B + ITGB3
THBS3 group -> the complex of ITGAV + ITGB3
VTN -> the complex of ITGAV + ITGB5
IBSP -> the complex of ITGAV + ITGB5
SPP1 -> the complex of ITGAV + ITGB5
DMP1 -> the complex of ITGAV + ITGB3
FGA/FGB/FGG -> the complex of ITGAV + ITGB3
TGFB1 -> the complex of ITGAV + ITGB5
SPP1 -> the complex of ITGA4 + ITGB7
FN1 -> the complex of ITGAD + ITGB2
VTN -> the complex of ITGA2B + ITGB3
FN1 -> the complex of ITGB6 + ITGAV
TNR group -> the complex of ITGB6 + ITGAV
FN1 -> the complex of ITGB8 + ITGAV
DSPP -> the complex of ITGB6 + ITGAV
TGFB1 -> the complex of ITGB6 + ITGAV
TGFB1 -> the complex of ITGB8 + ITGAV
CHAD group (LAMC3, CHAD, COL1A2, COL1A1, COL2A1, COL4A1, COL4A2, COL4A3, COL4A4, COL4A5, COL4A6, COL6A3, COL6A2, COL6A1, COL6A6, COL6A5, COL9A1, COL9A2, COL9A3, THBS3, COMP, THBS2, THBS4, FREM1, FREM2, DMP1, DSPP, FBN1, FGA, FGB, FGG, LAMB4, FN1, NPNT, LAMA2, LAMA1, TNR, TNN, TNC, TNXB, IBSP, ICAM1, ICAM2, ICAM3, ICAM4, LAMA3, LAMA5, LAMA4, LAMB1, LAMB2, LAMB3, LAMC1, LAMC2, RELN, SPP1, TGFB1, THBS1, VCAM1, VTN, VWF, FRAS1, MADCAM1, 103299842 [COL6A], 103300702 [LAMB2], 103304493 [C3], 103304972 [C3], 114229623 [C3], 114229624 [C3], 103284615 [CDH1]) -> the complex of ITGB1 group (ITGB1, ITGB2, ITGB3, ITGB4, ITGB5, ITGB6, ITGB7, ITGB8) + ITGA11 group (ITGA11, ITGA6, ITGA1, ITGA2, ITGA2B, ITGA3, ITGA4, ITGA5, ITGA7, ITGA9, ITGAD, ITGAE, ITGAL, ITGAM, ITGAV, ITGAX, ITGA10, ITGA8)
the complex of ITGB1 group + ITGA11 group -> FLNA/FLNB; TLN2/TLN1; VCL; PXN; ACTN1/ACTN4; FERMT2/FERMT1/FERMT3; the complex of PARVA/PARVB/PARVG + LIMS1/LIMS2 + ILK; PTK2; SRC
PXN -> ACTG1/ACTB
VCL -> ACTG1/ACTB
TLN2/TLN1 -> ACTG1/ACTB
FLNA/FLNB -> ACTG1/ACTB
the complex of PARVA/PARVB/PARVG + LIMS1/LIMS2 + ILK -> ACTG1/ACTB; ARHGEF6
ARHGEF6 -> RAC1/RAC2/RAC3; CDC42/103286714 [CDC42]/103289160 [CDC42]
CDC42/103286714 [CDC42]/103289160 [CDC42] -> ACTG1/ACTB (indirect effect)
RAC1/RAC2/RAC3 -> ACTG1/ACTB (indirect effect)
ACTN1/ACTN4 -> ACTG1/ACTB
SRC -> PIK3R3 group (PIK3R3, PIK3R2, PIK3R1, PIK3CA, PIK3CD, PIK3CB)
PIK3R3 group -> AKT2/AKT3/AKT1 (indirect effect)
AKT2/AKT3/AKT1 -> MTOR (phosphorylation)
PTK2 -> PIK3R3 group
ILK -| GSK3B (phosphorylation)
ILK -> AKT2/AKT3/AKT1 (phosphorylation)
GSK3B -| CTNNB1 (phosphorylation)
CTNNB1 -> CCND1/CCND2/CCND3 (indirect effect)
EGF group (EGF, VEGFC, VEGFD, HGF, IGF1, PDGFA, PDGFB, PGF, PDGFC, PDGFD, VEGFA, VEGFB) -> EGFR group (EGFR, ERBB2, FLT1, FLT4, IGF1R, KDR, MET, PDGFRA, PDGFRB, 114229025 [FLT1])
EGFR group --- NCK2
NCK2 --- LIMS1/LIMS2

Genes:
PIK3CA (103286747): phosphatidylinositol 4,5-bisphosphate 3-kinase catalytic subunit alpha isoform [K00922; EC 2.7.1.153]
PIK3CD (103295411): phosphatidylinositol 4,5-bisphosphate 3-kinase catalytic subunit delta isoform isoform X1 [K00922; EC 2.7.1.153]
PIK3CB (103296140): phosphatidylinositol 4,5-bisphosphate 3-kinase catalytic subunit beta isoform isoform X1 [K00922; EC 2.7.1.153]
CTNNB1 (103297942): catenin beta-1 [K02105]
PIK3R3 (103294784): phosphatidylinositol 3-kinase regulatory subunit gamma [K02649]
PIK3R2 (103299551): phosphatidylinositol 3-kinase regulatory subunit beta [K02649]
PIK3R1 (103305161): phosphatidylinositol 3-kinase regulatory subunit alpha isoform X1 [K02649]
GSK3B (103290720): glycogen synthase kinase-3 beta isoform X3 [K03083; EC 2.7.11.26]
VWF (103288998): von Willebrand factor [K03900]
FGA (103290579): fibrinogen alpha chain [K03903]
FGB (103288484): fibrinogen beta chain [K03904]
FGG (103288493): fibrinogen gamma chain [K03905]
103304493: complement C3 [K03990]
103304972: complement C3-like [K03990]
114229623: complement C3-like [K03990]
114229624: complement C3-like [K03990]
EGF (114234667): pro-epidermal growth factor isoform X1 [K04357]
PDGFA (103299170): platelet-derived growth factor subunit A isoform X1 [K04359]
EGFR (103294241): epidermal growth factor receptor [K04361; EC 2.7.10.1]
PDGFRA (103284970): platelet-derived growth factor receptor alpha [K04363; EC 2.7.10.1]
RAC1 (103299146): ras-related C3 botulinum toxin substrate 1 isoform X1 [K04392]
103286714: cell division control protein 42 homolog [K04393]
103289160: LOW QUALITY PROTEIN: cell division control protein 42 homolog [K04393]
CDC42 (103291971): cell division control protein 42 homolog isoform X1 [K04393]
FLNA (103302227): filamin-A isoform X1 [K04437]
AKT2 (103284312): RAC-beta serine/threonine-protein kinase isoform X2 [K04456; EC 2.7.11.1]
AKT3 (103293483): RAC-gamma serine/threonine-protein kinase [K04456; EC 2.7.11.1]
AKT1 (103301793): RAC-alpha serine/threonine-protein kinase isoform X1 [K04456; EC 2.7.11.1]
CCND1 (103290903): G1/S-specific cyclin-D1 [K04503]
THBS3 (103298897): thrombospondin-3 isoform X1 [K04659]
COMP (103299530): cartilage oligomeric matrix protein [K04659]
THBS2 (103299845): thrombospondin-2 isoform X1 [K04659]
THBS4 (103305350): thrombospondin-4 [K04659]
ERBB2 (103297187): receptor tyrosine-protein kinase erbB-2 isoform X1 [K05083; EC 2.7.10.1]
IGF1R (103301950): insulin-like growth factor 1 receptor [K05087; EC 2.7.10.1]
PDGFRB (103295746): platelet-derived growth factor receptor beta [K05089; EC 2.7.10.1]
FLT1 (103301270): vascular endothelial growth factor receptor 1 [K05096; EC 2.7.10.1]
114229025: vascular endothelial growth factor receptor kdr-like [K05096; EC 2.7.10.1]
FLT4 (103301676): vascular endothelial growth factor receptor 3 [K05097; EC 2.7.10.1]
KDR (103284973): vascular endothelial growth factor receptor 2 isoform X2 [K05098; EC 2.7.10.1]
MET (103295948): hepatocyte growth factor receptor [K05099; EC 2.7.10.1]
VEGFA (103296626): vascular endothelial growth factor A [K05448]
VEGFC (103295457): vascular endothelial growth factor C [K05449]
VEGFD (103298181): vascular endothelial growth factor D [K05449]
PDGFC (103288794): platelet-derived growth factor C isoform X1 [K05450]
PDGFD (103293793): platelet-derived growth factor D isoform X1 [K05450]
IGF1 (103288953): insulin-like growth factor I isoform X1 [K05459]
HGF (103293251): hepatocyte growth factor [K05460]
LAMC1 (103290016): laminin subunit gamma-1 [K05635]
LAMB1 (103293759): laminin subunit beta-1 [K05636]
LAMA2 (103285152): laminin subunit alpha-2 [K05637]
LAMA1 (103304570): laminin subunit alpha-1 [K05637]
103284615: cadherin-1 [K05689]
ACTG1 (103298235): actin, cytoplasmic 2 [K05692]
ACTB (103299154): actin, cytoplasmic 1 [K05692]
ACTN1 (103283631): alpha-actinin-1 isoform X3 [K05699]
ACTN4 (103284346): alpha-actinin-4 [K05699]
VCL (103289456): vinculin [K05700]
SRC (103293309): proto-oncogene tyrosine-protein kinase Src [K05704; EC 2.7.10.2]
FN1 (103289335): fibronectin isoform X1 [K05717]
ITGAL (103296258): integrin alpha-L [K05718]
ITGB1 (103299452): integrin beta-1 isoform X1 [K05719]
PTK2 (103299759): focal adhesion kinase 1 isoform X3 [K05725; EC 2.7.10.2]
ARHGEF6 (103302106): rho guanine nucleotide exchange factor 6 [K05729]
PXN (103287102): paxillin isoform X1 [K05760]
COL1A2 (103292730): collagen alpha-2(I) chain [K06236]
COL1A1 (103297064): collagen alpha-1(I) chain [K06236]
COL4A1 (103288231): collagen alpha-1(IV) chain [K06237]
COL4A2 (103288305): collagen alpha-2(IV) chain [K06237]
COL4A3 (103289387): collagen alpha-3(IV) chain [K06237]
COL4A4 (103289388): collagen alpha-4(IV) chain [K06237]
COL4A5 (103299486): collagen alpha-5(IV) chain isoform X1 [K06237]
COL4A6 (103299489): collagen alpha-6(IV) chain [K06237]
COL6A3 (103283222): collagen alpha-3(VI) chain [K06238]
COL6A2 (103289767): collagen alpha-2(VI) chain isoform X1 [K06238]
COL6A1 (103289864): collagen alpha-1(VI) chain [K06238]
COL6A6 (103296627): collagen alpha-6(VI) chain [K06238]
COL6A5 (103296633): collagen alpha-5(VI) chain [K06238]
103299842: collagen type VI alpha [K06238]
LAMA3 (103292196): laminin subunit alpha-3 isoform X1 [K06240]
LAMA5 (103300280): laminin subunit alpha-5 [K06240]
LAMA4 (103302909): laminin subunit alpha-4 [K06241]
LAMB2 (103298900): laminin subunit beta-2 [K06243]
103300702: laminin, beta 2 [K06243]
LAMB3 (103290074): laminin subunit beta-3 [K06244]
LAMB4 (103293765): laminin subunit beta-4 [K06245]
LAMC2 (103290017): laminin subunit gamma-2 [K06246]
LAMC3 (103296167): laminin subunit gamma-3 [K06247]
CHAD (103297056): chondroadherin [K06248]
RELN (103293480): reelin isoform X2 [K06249; EC 3.4.21.-]
SPP1 (103287865): osteopontin isoform X1 [K06250]
VTN (103291706): vitronectin [K06251]
TNR (103289983): tenascin-R [K06252]
TNN (103290097): tenascin-N [K06252]
TNC (103295667): tenascin isoform X2 [K06252]
TNXB (103300518): tenascin-X [K06252]
IBSP (103287868): bone sialoprotein 2 [K06253]
TLN2 (103283838): talin-2 [K06271]
TLN1 (103286443): talin-1 [K06271]
ILK (103302788): integrin-linked protein kinase [K06272; EC 2.7.11.1]
PARVA (103294615): alpha-parvin [K06275]
PARVB (103298678): beta-parvin [K06275]
PARVG (103298679): gamma-parvin isoform X1 [K06275]
ITGAM (103296227): integrin alpha-M isoform X1 [K06461]
ITGAX (103296317): integrin alpha-X [K06462]
ITGB2 (103289773): integrin beta-2 [K06464]
ITGA2B (103293222): integrin alpha-IIb [K06476]
ITGA1 (103298091): integrin alpha-1 [K06480]
ITGA2 (103298090): integrin alpha-2 [K06481]
ITGA3 (103297069): integrin alpha-3 [K06482]
ITGA4 (103283472): integrin alpha-4 isoform X2 [K06483]
ITGA5 (103285371): integrin alpha-5 [K06484]
ITGA6 (103283312): integrin alpha-6 isoform X1 [K06485]
ICAM3 (103301172): intercellular adhesion molecule 3 isoform X1 [K06486]
ITGAV (103290656): integrin alpha-V [K06487]
ICAM1 (103301176): intercellular adhesion molecule 1 [K06490]
ITGB3 (103293159): integrin beta-3 [K06493]
ICAM2 (103293137): intercellular adhesion molecule 2 isoform X2 [K06523]
ITGAE (103299934): integrin alpha-E [K06524]
ITGB4 (103298282): integrin beta-4 isoform X3 [K06525]
VCAM1 (103291127): vascular cell adhesion protein 1 isoform X2 [K06527]
ICAM4 (103301175): intercellular adhesion molecule 4 [K06581]
ITGA7 (103292531): integrin alpha-7 isoform X1 [K06583]
ITGA8 (103294018): integrin alpha-8 [K06584]
ITGA9 (103298209): integrin alpha-9 [K06585]
ITGA10 (103296529): integrin alpha-10 isoform X1 [K06586]
ITGA11 (103283776): integrin alpha-11 [K06587]
ITGB5 (103298729): integrin beta-5 isoform X1 [K06588]
ITGB6 (103283378): integrin beta-6 [K06589]
ITGB7 (103285555): integrin beta-7 isoform X1 [K06590]
ITGB8 (103292129): integrin beta-8 [K06591]
ITGAD (103296316): integrin alpha-D [K06594]
MADCAM1 (103294443): mucosal vascular addressin cell adhesion molecule 1 [K06779]
NPNT (103293863): nephronectin [K06824]
FBN1 (103287407): fibrillin 1 [K06825]
MTOR (103295323): serine/threonine-protein kinase mTOR [K07203; EC 2.7.11.1]
RAC2 (103288892): ras-related C3 botulinum toxin substrate 2 [K07860]
RAC3 (103298339): ras-related C3 botulinum toxin substrate 3 [K07861]
COL9A1 (103284413): collagen alpha-1(IX) chain [K08131]
COL9A2 (103294776): collagen alpha-2(IX) chain [K08131]
COL9A3 (103300242): collagen alpha-3(IX) chain [K08131]
CCND2 (103288032): G1/S-specific cyclin-D2 [K10151]
CCND3 (103301919): G1/S-specific cyclin-D3 isoform X1 [K10152]
TGFB1 (103284692): transforming growth factor beta-1 proprotein [K13375]
THBS1 (103287300): thrombospondin-1 [K16857]
VEGFB (103302042): vascular endothelial growth factor B isoform X2 [K16858]
PGF (103283571): placenta growth factor isoform X1 [K16859]
FERMT1 (103285660): fermitin family homolog 1 [K17082]
FERMT2 (103283735): fermitin family homolog 2 isoform X1 [K17083]
FERMT3 (103302037): fermitin family homolog 3 [K17084]
PDGFB (103288853): platelet-derived growth factor subunit B isoform X2 [K17386]
COL2A1 (103285236): collagen alpha-1(II) chain [K19719]
NCK2 (103296817): cytoplasmic protein NCK2 [K19862]
DMP1 (103287981): dentin matrix acidic phosphoprotein 1 [K23328]
LIMS1 (103297414): LIM and senescent cell antigen-like-containing domain protein 1 isoform X1 [K23354]
LIMS2 (103301222): LIM and senescent cell antigen-like-containing domain protein 2 isoform X1 [K23354]
FRAS1 (103287916): extracelluar matrix protein FRAS1 [K23379]
FREM1 (103289174): FRAS1-related extracelluar matrix protein 1/2 [K23380]
FREM2 (103303422): FRAS1-related extracelluar matrix protein 1/2 [K23380]
DSPP (103287982): dentin sialophosphoprotein [K23573]
FLNB (103290398): filamin-B isoform X2 [K27392]
